Organism: Glycine max
Source: MapMan bin assignment (MapMan store resource 533)

Chloroplast (108):
- glyma.07g161700
- LOC100782796 (nucleoid-associated protein At4g30620, chloroplastic)
- glyma.02g229000
- LOC100805258 (translocase of chloroplast 90, chloroplastic)
- LOC100803256 (preprotein translocase subunit SCY2, chloroplastic)
- LOC100810430 (preprotein translocase subunit SECY, chloroplastic)
- LOC100796955 (protein TIC236, chloroplastic)
- LOC100776898 (translocase of chloroplast 120, chloroplastic)
- LOC100807107 (translocase of chloroplast 159, chloroplastic)
- glyma.09g102000
- LOC100790904 (protein TIC 40, chloroplastic)
- LOC100783465 (short-chain alcohol NAD(P)-dependent oxidoreductase)
- LOC100775556 (short-chain dehydrogenase TIC 32, chloroplastic)
- LOC100782581 (signal recognition particle 54 kDa protein, chloroplastic)
- LOC100818625 (protein TIC 55, chloroplastic)
- LOC100782684 (protein TIC 22-like, chloroplastic)
- glyma.14g129500
- LOC100305795 (uncharacterized LOC100305795)
- LOC100819315 (ATPase GET3B)
- LOC100794483 (protein TOC75-3, chloroplastic)
- glyma.03g092600
- LOC100814078 (malate dehydrogenase, chloroplastic-like)
- LOC100791038 (protein TIC 100)
- LOC100814196 (probable inactive ATP-dependent zinc metalloprotease FTSHI 3, chloroplastic)
- LOC100797622 (ankyrin repeat domain-containing protein 2-like)
- LOC100818382 (signal recognition particle 43 kDa protein, chloroplastic)
- LOC100789098 (uncharacterized LOC100789098)
- LOC100780336 (chaperone protein dnaJ 8, chloroplastic)
- LOC100500693 (short-chain dehydrogenase TIC 32, chloroplastic)
- LOC100796846 (translocase of chloroplast 90, chloroplastic)
- LOC100815558 (uncharacterized LOC100815558)
- LOC100802919 (protein TIC 62, chloroplastic)
- glyma.18g140900
- LOC100793437 (protein translocase subunit SECA2, chloroplastic)
- LOC100790097 (uncharacterized LOC100790097)
- LOC102668152 (translocase of chloroplast 108, chloroplastic)
- LOC100786059 (translocon at the outer membrane of chloroplasts 64)
- LOC100799045 (sec-independent protein translocase protein TATB, chloroplastic)
- glyma.16g065300
- q2pmm5
- LOC100791350 (uncharacterized LOC100791350)
- LOC100788741 (protein TIC236, chloroplastic)
- LOC100803682 (probable inactive ATP-dependent zinc metalloprotease FTSHI 2, chloroplastic)
- LOC100810630 (protein TIC110, chloroplastic)
- LOC100802286 (protein TIC 22, chloroplastic)
- LOC100802233 (probable inactive ATP-dependent zinc metalloprotease FTSHI 3, chloroplastic)
- glyma.11g162400
- LOC100783173 (malate dehydrogenase, chloroplastic)
- LOC100807037 (sec-independent protein translocase protein TATA, chloroplastic)
- LOC100819780 (protein TIC110, chloroplastic)
- LOC100781480 (protein TIC 56, chloroplastic)
- LOC100813077 (protein TIC 100)
- LOC100500557 (ankyrin repeats-containing protein)
- LOC100808959 (preprotein translocase subunit SECY, chloroplastic)
- q2pmp0
- LOC100777693 (short-chain dehydrogenase TIC 32, chloroplastic)
- LOC100796920 (short-chain dehydrogenases/reductase family protein)
- LOC100779056 (protein TIC 62, chloroplastic)
- LOC100499940 (uncharacterized LOC100499940)
- LOC100306385 (uncharacterized LOC100306385)
- LOC100818669 (protein TIC 20, chloroplastic)
- LOC100781154 (protein TIC 40, chloroplastic)
- glyma.08g220000
- LOC100817173 (inner membrane protein PPF-1, chloroplastic)
- glyma.12g046100
- LOC100784610 (ankyrin repeat domain-containing protein 2-like)
- LOC100776079 (protein TOC75-3, chloroplastic)
- LOC102665921 (preprotein translocase subunit SECE1)
- LOC100783324 (protein TIC 20-IV, chloroplastic)
- LOC100789574 (E3 ubiquitin-protein ligase KEG)
- LOC100777167 (short-chain dehydrogenase TIC 32, chloroplastic)
- LOC121174911 (short-chain dehydrogenase TIC 32, chloroplastic)
- LOC100793843 (short-chain dehydrogenase TIC 32, chloroplastic)
- LOC100815860 (protein translocase subunit SecA, chloroplastic)
- LOC100802546 (ALBINO3-like protein 1, chloroplastic)
- LOC100811136 (protein TIC 22-like, chloroplastic)
- LOC100782783 (probable inactive ATP-dependent zinc metalloprotease FTSHI 4, chloroplastic)
- LOC100779257 (protein TIC236, chloroplastic-like)
- glyma.20g189400
- LOC100790611 (protein TIC 20-IV, chloroplastic)
- LOC100808233 (protein TIC 55, chloroplastic)
- LOC100791073 (cell division protein FtsY homolog, chloroplastic)
- LOC100803415 (protein translocase subunit SecA, chloroplastic)
- LOC100782594 (translocase of chloroplast 34)
- LOC100813782 (inner membrane protein PPF-1, chloroplastic)
- LOC100815190 (ALBINO3-like protein 1, chloroplastic)
- LOC100811603 (ATPase GET3B)
- LOC100788116 (sec-independent protein translocase protein TATC, chloroplastic)
- LOC100787890 (translocase of chloroplast 34-like)
- LOC100809203 (cell division protein FtsY homolog, chloroplastic)
- LOC100500409 (mttA/Hcf106 domain-containing protein)
- LOC100797959 (sec-independent protein translocase protein TATA, chloroplastic)
- LOC100785176 (short-chain dehydrogenase TIC 32, chloroplastic)
- LOC100802935 (protein TIC 22, chloroplastic)
- LOC100793039 (protein TIC236, chloroplastic)
- LOC100804743 (probable inactive ATP-dependent zinc metalloprotease FTSHI 4, chloroplastic)
- LOC100794358 (short-chain dehydrogenase TIC 32, chloroplastic)
- LOC100781502 (preprotein translocase subunit SCY2, chloroplastic)
- LOC100810931 (translocase of chloroplast 120, chloroplastic)
- LOC100801670 (sec-independent periplasmic protein translocase-like protein)
- glyma.16g181400
- LOC100801248 (protein TIC 56, chloroplastic)
- LOC100777600 (translocase of chloroplast 159, chloroplastic)
- LOC100810328 (protein TIC110, chloroplastic)
- LOC100819005 (ATP-dependent zinc metalloprotease FTSH 12, chloroplastic)
- LOC100787999 (probable inactive ATP-dependent zinc metalloprotease FTSHI 2, chloroplastic)
- LOC100781301 (uncharacterized LOC100781301)
- LOC100780636 (E3 ubiquitin-protein ligase KEG)

Mitochondrion (83):
LOC100787806, LOC100798528, LOC100786767, LOC100499753, LOC100790120, LOC100775411, LOC100306385, LOC100785408, LOC100527313, LOC100807037, LOC100779212, LOC100814039, LOC100500613, LOC100796791, LOC106797833, RSDV1-LIKE, glyma.05g202400, LOC100789361, LOC100801177, LOC100815534, LOC100789034, LOC100813158, LOC100526964, LOC100791637, LOC100784213,
LOC102660938, LOC102665975, LOC100807761, LOC100819548, LOC100816352, glyma.02g080100, LOC100805586, LOC100500530, LOC100797160, LOC100780110, LOC100804559, LOC100783220, LOC100817052, LOC100808900, LOC100783161, LOC100499840, LOC100305717, LOC100792157, LOC100776589, glyma.18g219400, LOC100811573, LOC100785421, LOC100775949, LOC100777112, LOC100784560,
LOC100797959, LOC100796059, LOC100305785, LOC100779163, LOC100783402, LOC100306621, LOC100527715, LOC100809392, LOC100801305, LOC100803835, LOC100811003, LOC100818844, LOC100786954, LOC102665299, LOC100500409, LOC100795602, LOC106798696, LOC100800713, LOC100804873, LOC100786221, LOC100819858, LOC100817833, LOC100500290, LOC100803155, LOC100787123,
glyma.06g247300, LOC100802876, LOC100792907, afr34330.1, LOC100500663, glyma.15g229800, LOC100791066, glyma.16g059100

Endoplasmic reticulum (59):
glyma.02g141100, glyma.02g141200, glyma.02g204600, glyma.09g114200, glyma.10g156400, glyma.18g258800, glyma.u019600, LOC100306386, LOC100500027, LOC100500335, LOC100500453, LOC100500606, LOC100526909, LOC100527335, LOC100775346, LOC100776439, LOC100777159, LOC100780059, LOC100783780, LOC100784481, LOC100788603, LOC100788968, LOC100789217, LOC100789824, LOC100790676,
LOC100790740, LOC100791472, LOC100792778, LOC100793234, LOC100795094, LOC100795147, LOC100798372, LOC100799770, LOC100800315, LOC100800572, LOC100801614, LOC100804789, LOC100805604, LOC100805636, LOC100805783, LOC100809457, LOC100809703, LOC100809969, LOC100810125, LOC100811012, LOC100811698, LOC100813081, LOC100813524, LOC100814692, LOC100815500,
LOC100815799, LOC100815853, LOC100816014, LOC100816486, LOC100816517, LOC100817566, LOC100818257, LOC100818995, LOC106795243

Peroxisome (27):
LOC100776249, LOC100805856, LOC100791170, glyma.01g093700, LOC100805809, LOC100527272, LOC100800681, LOC100810680, LOC100803882, LOC100775500, LOC100806291, LOC100784152, LOC100804330, LOC100804178, LOC100814145, LOC100820183, LOC100820349, LOC100817902, glyma.03g211100, glyma.10g118500, LOC100788885, PEX14, LOC100783914, LOC100786361, LOC100816042,
LOC100305756, LOC100789878

Nucleus (138):
- glyma.01g093900
- glyma.02g156200
- glyma.03g055400
- glyma.03g230700
- glyma.04g153200
- glyma.09g092000
- glyma.10g105100
- glyma.10g172000
- glyma.12g163300
- glyma.14g135600
- glyma.16g097100
- glyma.18g005300
- glyma.18g028200
- glyma.18g175400
- glyma.18g178100
- glyma.18g178800
- glyma.18g261800
- glyma.u016500
- LOC100305680 (uncharacterized LOC100305680)
- LOC100500395 (nuclear transport factor 2B)
- LOC100500437 (RAN GTPase 3)
- LOC100527204 (protein RAE1)
- LOC100775298 (GTP-binding nuclear protein Ran-1-like)
- LOC100775604 (importin subunit alpha-1a)
- LOC100776992 (nuclear pore complex protein NUP58)
- LOC100777334 (nuclear transport factor 2-like)
- LOC100777616 (nuclear pore complex protein NUP205)
- LOC100777660 (nuclear pore complex protein NUP93A)
- LOC100778001 (nuclear pore complex protein GP210)
- LOC100778776 (nuclear pore complex protein NUP43)
- LOC100779024 (E3 ubiquitin-protein ligase HOS1)
- LOC100780020 (importin subunit alpha-2)
- LOC100780148 (nuclear pore complex protein NUP133)
- LOC100780183 (importin-5)
- LOC100780430 (transportin MOS14)
- LOC100780721 (rae1-like protein At1g80670-like)
- LOC100780767 (importin-11)
- LOC100780788 (protein SEH1)
- LOC100781306 (aladin)
- LOC100781537 (ran-binding protein 1 homolog b)
- LOC100782006 (importin beta-like SAD2 homolog)
- LOC100782777 (zinc finger CCCH domain-containing protein 16)
- LOC100782831 (nuclear pore complex protein NUP93A)
- LOC100782992 (importin subunit alpha-9)
- LOC100783023 (importin beta-like SAD2 homolog)
- LOC100783433 (protein EXPORTIN 1A)
- LOC100783752 (uncharacterized LOC100783752)
- LOC100785130 (importin subunit beta-1)
- LOC100785151 (importin-11)
- LOC100785398 (importin subunit alpha-4)
- LOC100785741 (nuclear pore complex protein NUP85)
- LOC100785942 (RAN GTPase-activating protein 2)
- LOC100786446 (importin subunit alpha-4)
- LOC100786534 (nuclear pore complex protein NUP98A)
- LOC100786552 (nuclear pore complex protein NUP107)
- LOC100786647 (exportin-4)
- LOC100787600 (importin-5)
- LOC100787912 (protein EXPORTIN 1A)
- LOC100788022 (nuclear-pore anchor)
- LOC100788910 (ran-binding protein 1 homolog b)
- LOC100789135 (importin subunit alpha-2)
- LOC100789177 (nuclear pore complex protein NUP98A)
- LOC100789688 (protein HASTY 1)
- LOC100790207 (protein HASTY 1)
- LOC100790851 (E3 ubiquitin-protein ligase HOS1)
- LOC100790967 (nuclear pore complex protein NUP96)
- LOC100791060 (exportin-7-A)
- LOC100791608 (nuclear pore complex protein NUP54)
- LOC100791857 (protein CPR-5)
- LOC100792702 (transportin-1)
- LOC100792804 (importin subunit alpha-2)
- LOC100792825 (importin-9)
- LOC100792837 (transportin-1)
- LOC100793167 (nuclear pore complex protein NUP133)
- LOC100793195 (importin subunit alpha-4)
- LOC100793734 (importin subunit alpha-4)
- LOC100794048 (nuclear pore complex protein NUP214)
- LOC100794352 (nuclear pore complex protein NUP155)
- LOC100795073 (nuclear pore complex protein NUP43)
- LOC100795339 (RAN GTPase-activating protein 2)
- LOC100795772 (importin-4)
- LOC100796487 (RAN GTPase-activating protein 1)
- LOC100796560 (nucleoporin NUP188)
- LOC100796588 (uncharacterized LOC100796588)
- LOC100797030 (nuclear pore complex protein NUP54)
- LOC100797267 (importin subunit alpha-2)
- LOC100797325 (nuclear pore complex protein NUP50A)
- LOC100797431 (importin-5)
- LOC100798125 (importin subunit alpha-2)
- LOC100798469 (ran-binding protein 1 homolog b)
- LOC100798527 (nuclear pore complex protein NUP155)
- LOC100798786 (transportin MOS14)
- LOC100800150 (uncharacterized LOC100800150)
- LOC100800596 (exportin-T)
- LOC100801379 (GTP-binding nuclear protein Ran-3)
- LOC100801426 (exportin-2)
- LOC100801853 (nuclear pore complex protein NUP88)
- LOC100802075 (nuclear transport factor 2B)
- LOC100802384 (protein EXPORTIN 1A)
- LOC100802578 (importin subunit beta-1)
- LOC100803005 (protein RAE1)
- LOC100803145 (nuclear pore complex protein NUP35)
- LOC100803385 (nuclear pore complex protein NUP62)
- LOC100803645 (nuclear pore complex protein NUP1)
- LOC100803866 (exportin-7-B)
- LOC100804346 (exportin-7-B)
- LOC100804486 (exportin-4)
- LOC100804833 (nuclear pore complex protein NUP1)
- LOC100805204 (nuclear pore complex protein NUP58)
- LOC100805445 (importin subunit beta-1)
- LOC100805849 (importin-5)
- LOC100806017 (exportin-2)
- LOC100806288 (importin subunit alpha-2)
- LOC100806289 (uncharacterized LOC100806289)
- LOC100806517 (nuclear pore complex protein NUP214)
- LOC100807578 (nuclear pore complex protein NUP160)
- LOC100808498 (importin subunit alpha-2)
- LOC100808599 (aladin)
- LOC100808691 (transportin MOS14)
- LOC100811882 (nuclear-pore anchor)
- LOC100812358 (exportin-T)
- LOC100812825 (protein SEH1)
- LOC100813067 (GTP-binding nuclear protein Ran-3)
- LOC100813320 (importin subunit alpha-1)
- LOC100813443 (protein EXPORTIN 1A)
- LOC100813605 (GTP-binding nuclear protein Ran-3)
- LOC100813996 (transportin MOS14)
- LOC100814146 (GTP-binding nuclear protein Ran-3)
- LOC100814339 (zinc finger CCCH domain-containing protein 16)
- LOC100815107 (importin-4)
- LOC100815527 (nuclear pore complex protein NUP1)
- LOC100816316 (nuclear pore complex protein NUP50A)
- LOC100817671 (nuclear pore complex protein NUP160)
- LOC100818785 (nuclear pore complex protein NUP1)
- LOC100818831 (importin subunit beta-1)
- LOC100819240 (putative mRNA export factor)
- LOC100819800 (RAN GTPase-activating protein 1)
- LOC102660346 (cellulose synthase-like protein E2)

Plasmodesmata intercellular trafficking (4):
- LOC100799930 (protein MICROTUBULE BINDING PROTEIN 2C)
- LOC100806411 (protein MICROTUBULE BINDING PROTEIN 2C-like)
- LOC102666603 (protein SIEL)
- LOC100816773 (protein MICROTUBULE BINDING PROTEIN 2C)

MapMan bin: Protein translocation
Identifier: 23
Child terms with annotated genes: Protein translocation > chloroplast (108); Protein translocation > mitochondrion (83); Protein translocation > endoplasmic reticulum (59); Protein translocation > peroxisome (27); Protein translocation > nucleus (138); Protein translocation > plasmodesmata intercellular trafficking (4)
